Tyrosine, Tryptophan, and Phenylalanine Metabolism in Aquimixticola soesokkakensis CECT 8620
Subsystem of EMBL GEMs Aquimixticola soesokkakensis CECT 8620, a genome-scale metabolic model of Aquimixticola soesokkakensis CECT 8620. It holds 21 reactions and 25 genes.
The model file names no subsystems; reactions are grouped by the subsystem or pathway that their identifiers have in BiGG, VMH, KEGG or MetaCyc, so a group may be only a fragment of its pathway.

reaction | equation | compartment | EC | gene rule | PMID
3-deoxy-D-arabino-heptulosonate 7-phosphate synthetase | D-Erythrose 4-phosphate + H2O + Phosphoenolpyruvate -> 2-Dehydro-3-deoxy-D-arabino-heptonate 7-phosphate + Phosphate | cytosol | 2.5.1.54 | WP_085836256.1 | -
3-dehydroquinate synthase | 2-Dehydro-3-deoxy-D-arabino-heptonate 7-phosphate -> 3-Dehydroquinate + Phosphate | cytosol | 4.2.3.4 | WP_085836214.1 | -
3-dehydroquinate dehydratase, irreversible | 3-Dehydroquinate -> 3-Dehydroshikimate + H2O | cytosol | 4.2.1.10 | WP_085837625.1 | -
Shikimate dehydrogenase | 3-Dehydroshikimate + H+ + NADPH <-> NADP+ + Shikimate | cytosol | 1.1.1.282 | WP_085834876.1 or WP_085837205.1 or WP_085837873.1 | -
Shikimate kinase | ATP + Shikimate -> ADP + H+ + Shikimate 5-phosphate | cytosol | 2.7.1.71 | WP_085836213.1 | -
3-phosphoshikimate 1-carboxyvinyltransferase | Phosphoenolpyruvate + Shikimate 5-phosphate <-> 5-O-(1-Carboxyvinyl)-3-phosphoshikimate + Phosphate | cytosol | 2.5.1.19 | WP_085837351.1 | -
Chorismate synthase | 5-O-(1-Carboxyvinyl)-3-phosphoshikimate -> Chorismate + Phosphate | cytosol | 4.2.3.5 | WP_085834792.1 | -
Anthranilate synthase | Chorismate + L-Glutamine -> Anthranilate + L-Glutamate + H+ + Pyruvate | cytosol | 4.1.3.27 | WP_085837835.1 and WP_085837894.1 | -
Anthranilate phosphoribosyltransferase | Anthranilate + 5-Phospho-alpha-D-ribose 1-diphosphate -> Diphosphate + N-(5-Phospho-D-ribosyl)anthranilate | cytosol | 2.4.2.18 | WP_085836522.1 or WP_085837837.1 | -
Phosphoribosylanthranilate isomerase (irreversible) | N-(5-Phospho-D-ribosyl)anthranilate -> 1-(2-Carboxyphenylamino)-1-deoxy-D-ribulose 5-phosphate | cytosol | 5.3.1.24 | WP_085837346.1 | -
Indole-3-glycerol-phosphate synthase | 1-(2-Carboxyphenylamino)-1-deoxy-D-ribulose 5-phosphate + H+ -> C'-(3-Indolyl)-glycerol 3-phosphate + CO2 + H2O | cytosol | 4.1.1.48 | WP_085837895.1 | -
Tryptophan synthase (indoleglycerol phosphate) | C'-(3-Indolyl)-glycerol 3-phosphate + L-Serine -> Glyceraldehyde 3-phosphate + H2O + L-Tryptophan | cytosol | 4.2.1.20 | WP_085837345.1 and WP_085837975.1 | -
Tryptophan synthase (indoleglycerol phosphate) | C'-(3-Indolyl)-glycerol 3-phosphate -> Glyceraldehyde 3-phosphate + Indole | cytosol | 4.2.1.20 | WP_085837975.1 | -
Tryptophan synthase (indole) | Indole + L-Serine -> H2O + L-Tryptophan | cytosol | 4.2.1.20 | WP_085837345.1 | -
Phenylalanine transaminase | 2-Oxoglutarate + L-Phenylalanine <-> L-Glutamate + Phenylpyruvate | cytosol | 2.6.1.9 | WP_085835076.1 or WP_085835221.1 or WP_085835323.1 or WP_085836908.1 or WP_085837300.1 or WP_085837833.1 | -
Tyrosine transaminase | 2-Oxoglutarate + L-Tyrosine <-> 3-(4-Hydroxyphenyl)pyruvate + L-Glutamate | cytosol | 2.6.1.1, 2.6.1.5, 2.6.1.57 | WP_085835076.1 or WP_085835221.1 or WP_085836908.1 or WP_085837300.1 or WP_085837833.1 | -
Chorismate mutase | Chorismate -> Prephenate | cytosol | 5.4.99.5 | - | -
Prephenate dehydrogenase | NAD+ + Prephenate -> 3-(4-Hydroxyphenyl)pyruvate + CO2 + NADH | cytosol | 1.3.1.12 | WP_085835222.1 or WP_085837351.1 | -
Prephenate dehydratase | H+ + Prephenate -> CO2 + H2O + Phenylpyruvate | cytosol | 4.2.1.91 | WP_085836668.1 | -
Quinate dehydrogenase | NAD+ + Quinate <-> 3-Dehydroquinate + 2 H+ + NADH | cytosol | 1.1.1.282 | WP_085837873.1 | -
Indole 3 pyruvate decarboxylase | H+ + Indolepyruvate <-> CO2 + Indole 3 acetaldehyde | cytosol | 4.1.1.74 | - | -

Genes: WP_085836522.1, WP_085837837.1, WP_085837835.1, WP_085837894.1, WP_085834792.1, WP_085836256.1, WP_085836214.1, WP_085837625.1, WP_085837895.1, WP_085835076.1, WP_085835221.1, WP_085835323.1, WP_085836908.1, WP_085837300.1, WP_085837833.1, WP_085835222.1, WP_085837351.1, WP_085836668.1, WP_085837346.1, WP_085837873.1, WP_085834876.1, WP_085837205.1, WP_085836213.1, WP_085837345.1, WP_085837975.1